Protein translocation > chloroplast > inner envelope TIC translocation system > Tic40 component
Ostreococcus lucimarinus, MapMan bin assignment (Mercator4 X4, Ensembl Plants 39)

Identifier: 23.1.3.5
Parent bin: Protein translocation > chloroplast > inner envelope TIC translocation system

Genes assigned to this bin (1):
- OSTLU_25149 (predicted protein)
